One subsystem of EMBL GEMs Streptomyces azureus ATCC 14921, a genome-scale metabolic model of Streptomyces azureus ATCC 14921: 5 reactions and 2 genes.
The model file names no subsystems; reactions are grouped by the subsystem or pathway that their identifiers have in BiGG, VMH, KEGG or MetaCyc, so a group may be only a fragment of its pathway.

reaction | equation | compartment | EC | gene rule | PMID
DCPDPS | Farnesyl diphosphate + 7 Isopentenyl diphosphate -> 7 Diphosphate + (E,E,E,E,E,E,E,Z,Z) Decaprenyl diphosphate | cytosol | - | - | -
UDPDPS2 | Isopentenyl diphosphate + (E,E,E,E,E,E,E,Z,Z) Decaprenyl diphosphate -> Diphosphate + Undecaprenyl diphosphate | cytosol | - | WP_059414118.1 | -
Decaprenyl synthase | Farnesyl diphosphate + 7 Isopentenyl diphosphate -> 7 Diphosphate + All trans Decaprenyl diphosphate | cytosol | 2.5.1.91 | - | -
Undecaprenyl-diphosphate synthase | Isopentenyl diphosphate + All trans Decaprenyl diphosphate -> Diphosphate + Undecaprenyl diphosphate | cytosol | - | WP_059414118.1 | -
2C-methyl-D-erythritol 2,4 cyclodiphosphate dehydratase | 2-C-methyl-D-erythritol 2,4-cyclodiphosphate + H+ -> 1-hydroxy-2-methyl-2-(E)-butenyl 4-diphosphate + H2O | cytosol | - | WP_059419174.1 | -

Subsystem: Polyprenyl Metabolism